A KEGG organism pathway
Organism: Burkholderia humptydooensis FDAARGOS_899 (Prokaryotes > Bacteria > Betaproteobacteria > Burkholderia)
Genes are placed on KEGG's reference pathway by orthology. The organism may not use every step.

## Reactions
* 2,5-Dichloro-carboxymethylenebut-2-en-4-olide => 2,5-Dichloro-4-oxohex-2-enedioate. 2,5-Dichloro-carboxymethylenebut-2-en-4-olide + H2O <=> 2,5-Dichloro-4-oxohex-2-enedioate (R06835, EC 3.1.1.45). Catalysed by carboxymethylenebutenolidase: I6G56_19425, I6G56_26410.
* Chloroacetic acid => Glycolate. Chloroacetic acid + H2O <=> Glycolate + Hydrochloric acid (R05287, EC 3.8.1.2, 3.8.1.3). Catalysed by 2-haloacid dehalogenase: I6G56_13200, I6G56_27345; haloacetate dehalogenase: I6G56_03095.
* cis-2-Chloro-4-carboxymethylenebut-2-en-1,4-olide => 2-Chloromaleylacetate. cis-2-Chloro-4-carboxymethylenebut-2-en-1,4-olide + H2O <=> 2-Chloromaleylacetate (R05511, EC 3.1.1.45). Catalysed by carboxymethylenebutenolidase: I6G56_19425, I6G56_26410.
* trans-4-Carboxymethylenebut-2-en-4-olide => 2-Maleylacetate. trans-4-Carboxymethylenebut-2-en-4-olide + H2O <=> 2-Maleylacetate (R06838, EC 3.1.1.45). Catalysed by carboxymethylenebutenolidase: I6G56_19425, I6G56_26410.
* 4-Chlorocatechol => 3-Chloro-cis,cis-muconate. 4-Chlorocatechol + Oxygen <=> 3-Chloro-cis,cis-muconate (R04258, EC 1.13.11.1). Catalysed by catechol 1,2-dioxygenase: catA (I6G56_27465).
* cis-4-Carboxymethylenebut-2-en-4-olide => 2-Maleylacetate. cis-4-Carboxymethylenebut-2-en-4-olide + H2O <=> 2-Maleylacetate (R03893, EC 3.1.1.45). Catalysed by carboxymethylenebutenolidase: I6G56_19425, I6G56_26410.
* 3-Chloro-cis,cis-muconate => Protoanemonin. 3-Chloro-cis,cis-muconate <=> Protoanemonin + Hydrochloric acid + CO2 (R05390, EC 5.5.1.1). Catalysed by muconate cycloisomerase: I6G56_27460.
* Protoanemonin => cis-Acetylacrylate. Protoanemonin + H2O <=> cis-Acetylacrylate (R05510, EC 3.1.1.45). Catalysed by carboxymethylenebutenolidase: I6G56_19425, I6G56_26410.
* Tetrachlorocatechol => Tetrachloro-cis,cis-muconate. Tetrachlorocatechol + Oxygen <=> Tetrachloro-cis,cis-muconate (R09134, EC 1.13.11.1). Catalysed by catechol 1,2-dioxygenase: catA.
* 2,3,5-Trichlorodienelactone => 2,3,5-Trichloromaleylacetate. 2,3,5-Trichlorodienelactone + H2O <=> 2,3,5-Trichloromaleylacetate (R09136, EC 3.1.1.45). Catalysed by carboxymethylenebutenolidase: I6G56_19425, I6G56_26410.

## Other genes on the map
* I6G56_18260: HAD-IA family hydrolase

Name of this pathway: Chlorocyclohexane and chlorobenzene degradation - Burkholderia humptydooensis FDAARGOS_899
KEGG pathway bhg00361
Class: Metabolism > Xenobiotics biodegradation and metabolism
